CTP biosynthesis via de novo pathway in Hymenobacter coccineus

Class: Pyrimidine metabolism. Proteins placed by automatic annotation (unreviewed entries).

Sub-pathway: CTP from UDP
Step 2 of 2: CTP synthase (glutamine hydrolyzing) (EC 6.3.4.2). Genes: pyrG (BEN49_10670, A0A1G1T9H6)
  UTP + L-glutamine + ATP + H2O = CTP + L-glutamate + ADP + phosphate + 2 H(+) [RHEA:26426]
  UTP + NH4(+) + ATP = CTP + ADP + phosphate + 2 H(+) [RHEA:16597]
  L-glutamine + H2O = L-glutamate + NH4(+) [RHEA:15889]
